Organism: Vigna angularis
Source: PlantRegMap
Method: promoter motif matches that lie in conserved elements or pass the FunTFBS conservation filter

Targets with a functional binding site (FunTFBS) (14):
Vang0064ss00540 Vang0070s00690 Vang0126s00010 Vang01g13350 Vang03g05100 Vang03g07620 Vang03g08330 Vang04g02550 Vang04g04530 Vang06g24390 Vang08g00980 Vang08g06870 Vang11g01840 Vang11g11170

Targets with a motif in a conserved element (84):
Vang0069ss00990, Vang04g14390, Vang0013ss00860, Vang0022ss00660, Vang02g07960, Vang0173s00200, Vang09g07030, Vang06g11100, Vang06g02520, Vang01g02510, Vang0032ss02170, Vang0173s00270, Vang09g09170, Vang0064ss00600, Vang10g01640, Vang0057s00720, Vang0033ss01260, Vang0308s00250, Vang0304s00240, Vang11g09050, Vang03g02820, Vang11g16800, Vang0378s00150, Vang06g02890, Vang11g07760,
Vang11g10740, Vang10g00080, Vang04g13310, Vang11g13650, Vang01g02860, Vang03g05500, Vang06g06500, Vang0183s00090, Vang11g08750, Vang08g00510, Vang11g10580, Vang0058ss00620, Vang01g02320, Vang06g25290, Vang04g07360, Vang11g13550, Vang0039ss00520, Vang06g00290, Vang0695s00040, Vang06g16700, Vang0156s00430, Vang10g06490, Vang02g08240, Vang06g06110, Vang01g01670,
Vang06g22170, Vang03g06650, Vang04g14050, Vang0204s00210, Vang06g12450, Vang0022ss04400, Vang0010ss03040, Vang06g07930, Vang02g14910, Vang05g01240, Vang05g00580, Vang06g09690, Vang04g00480, Vang0057ss00340, Vang05g02590, Vang06g10270, Vang0071ss00430, Vang0069ss00900, Vang04g14170, Vang0065s00630, Vang0145s00630, Vang0032ss01770, Vang05g07900, Vang0337s00120, Vang0597s00040,
Vang06g06680, Vang09g07690, Vang0198s00260, Vang0071ss00940, Vang06g05780, Vang03g15920, Vang01g11810, Vang05g04250, Vang0374s00040

Regulon: Vang03g02740 targets
